Homologous recombination - Glutamicibacter nicotianae
KEGG pathway gnc03440
Organism: Glutamicibacter nicotianae (Prokaryotes > Bacteria > Actinomycetota > Glutamicibacter)
Derived from the reference map by orthology, which does not show that the pathway is active here.
Class: Genetic Information Processing > Replication and repair

[Genes]
ssb (QQS42_09405): single-stranded DNA-binding protein [K03111]
QQS42_17180: single-stranded DNA-binding protein [K03111]
QQS42_17460: single-stranded DNA-binding protein [K03111]
QQS42_02520: single-stranded DNA-binding protein [K03111]
recF (QQS42_00015): DNA replication/repair protein RecF [K03629]
recO (QQS42_08440): DNA repair protein RecO [K03584]
recR (QQS42_01645): recombination mediator RecR [K06187]
recA (QQS42_05510): recombinase RecA [K03553]
polA (QQS42_10035): DNA polymerase I [K02335; EC 2.7.7.7]
ruvA (QQS42_08790): Holliday junction branch migration protein RuvA [K03550]
ruvB (QQS42_08785): Holliday junction branch migration DNA helicase RuvB [K03551; EC 5.6.2.4]
ruvC (QQS42_08795): crossover junction endodeoxyribonuclease RuvC [K01159; EC 3.1.21.10]
QQS42_07355: ATP-dependent DNA helicase RecG [K03655; EC 5.6.2.4]
dnaE (QQS42_10625): DNA polymerase III subunit alpha [K02337; EC 2.7.7.7]
dnaN (QQS42_00010): DNA polymerase III subunit beta [K02338; EC 2.7.7.7]
dnaN (QQS42_02530): DNA polymerase III subunit beta [K02338; EC 2.7.7.7]
QQS42_01650: DNA polymerase III subunit gamma and tau [K02343; EC 2.7.7.7]
holA (QQS42_08535): DNA polymerase III subunit delta [K02340; EC 2.7.7.7]
QQS42_02785: DNA polymerase III subunit delta' [K02341; EC 2.7.7.7]
QQS42_06525: exonuclease domain-containing protein [K02342; EC 2.7.7.7]
QQS42_10995: 3'-5' exonuclease [K02342; EC 2.7.7.7]
QQS42_08590: primosomal protein PriA [K04066; EC 5.6.2.4]
